Organism: Brassica oleracea
Source: MapMan bin assignment (PLAZA 5.0)

Class-I glucosidase I (3):
BolC7t42308H, BolC6t38956H, BolC5t29329H

Alpha-1,4-fucosyltransferase (1):
BolC6t39662H

Class-II glucosidase II heterodimer (4):
BolC3t14011H BolC3t18518H BolC9t53865H BolC9t57624H

Class-I alpha-mannosidase I (4):
BolC3t21341H, BolC6t35781H, BolC3t17434H, BolC5t32985H

Class-II alpha-mannosidase II (2):
BolC3t13286H, BolC2t06672H

Transferase (1):
BolC7t46794H

Subgroup 7 (1):
BolC3t17819H

Beta-1,2-xylosyltransferase (1):
BolC3t14066H

Alpha-1,3-fucosyltransferase (3):
BolC8t47184H, BolC5t33305H, BolC6t35578H

Beta-1,3-galactosyltransferase (1):
BolC7t42479H

MapMan bin: Protein modification > glycosylation > N-linked glycosylation > complex N-glycan maturation
Identifier: 18.1.1.6
Parent bin: Protein modification > glycosylation > N-linked glycosylation
Child terms with annotated genes: Protein modification > glycosylation > N-linked glycosylation > complex N-glycan maturation > class-I glucosidase I (3); Protein modification > glycosylation > N-linked glycosylation > complex N-glycan maturation > alpha-1,4-fucosyltransferase (1); Protein modification > glycosylation > N-linked glycosylation > complex N-glycan maturation > class-II glucosidase II heterodimer (4); Protein modification > glycosylation > N-linked glycosylation > complex N-glycan maturation > class-I alpha-mannosidase I (4); Protein modification > glycosylation > N-linked glycosylation > complex N-glycan maturation > class-II alpha-mannosidase II (2); Protein modification > glycosylation > N-linked glycosylation > complex N-glycan maturation > N-acetylglucosamine transferase (GnT-I) (1); Protein modification > glycosylation > N-linked glycosylation > complex N-glycan maturation > N-acetylglucosaminyltransferase (GnT-II) (1); Protein modification > glycosylation > N-linked glycosylation > complex N-glycan maturation > beta-1,2-xylosyltransferase (1); Protein modification > glycosylation > N-linked glycosylation > complex N-glycan maturation > alpha-1,3-fucosyltransferase (3); Protein modification > glycosylation > N-linked glycosylation > complex N-glycan maturation > beta-1,3-galactosyltransferase (1)
